MapMan bin: Vesicle trafficking > post-Golgi trafficking > clathrin coated vesicle (CCV) machinery > CCV accessory factor activities > clathrin assembly protein (PICALM9)
Species: Davidia involucrata
Database: MapMan bin assignment (PLAZA 5.0)
Identifier: 22.3.1.8.5
Parent bin: Vesicle trafficking > post-Golgi trafficking > clathrin coated vesicle (CCV) machinery > CCV accessory factor activities

Genes assigned to this bin (3):
- Dinv08897
- Dinv20502
- Dinv20539
